Organism: Microvirga flocculans. Proteins placed by automatic annotation (unreviewed entries).

Sub-pathway: glutathione from L-cysteine and L-glutamate
Step 2 of 2: glutathione synthase (EC 6.3.2.3). Genes: gshB (GGR34_002072, A0A7W6IFM1)
  gamma-L-glutamyl-L-cysteine + glycine + ATP = glutathione + ADP + phosphate + H(+) [RHEA:13557]

Pathway: glutathione biosynthesis (sulfur metabolism) in Microvirga flocculans.
